One subsystem of EMBL GEMs Rothia nasimurium PT 32, a genome-scale metabolic model of Rothia nasimurium PT 32: 5 reactions and 3 genes.
The model file names no subsystems; reactions are grouped by the subsystem or pathway that their identifiers have in BiGG, VMH, KEGG or MetaCyc, so a group may be only a fragment of its pathway.

- Reduced FMN + O2 + Taurine => Aminoacetaldehyde + FMN + H+ + H2O + Sulfite in the cytosol. FMNH2 dependent monooxygenase, no gene assigned.
- Aminoacetaldehyde + H2O + NAD+ => Glycine + 2 H+ + NADH in the cytosol. Aminoacetaldehyde oxidation, encoded by WP_083093389.1.
- 5 H+ + 3 NADPH + Sulfite => 3 H2O + Hydrogen sulfide + 3 NADP+ in the cytosol. Sulfite reductase (NADPH2) (EC 1.8.1.2), no gene assigned.
- H2O + Bimane conjugated mycothiol (mtb) => 1D-myo-inositol 2-deoxy-D-glucopyranoside + Acetyl-cystine-bimane in the cytosol. MSHAMID, encoded by WP_083093216.1.
- Acetyl-CoA + Cys-1D-myo-inositol 2-deoxy-D-glucopyranoside => CoA + Mycothiol (reduced) in the cytosol. Mycothiol synthase, encoded by WP_083090832.1.

Genes: WP_083093389.1, WP_083093216.1, WP_083090832.1

Subsystem: Sulfur metabolism